Molybdopterin biosynthesis in Streptomyces cupreus

Class: Cofactor biosynthesis. Proteins placed by automatic annotation (unreviewed entries).

Member: molybdopterin molybdotransferase (EC 2.10.1.1). Genes: H4N64_20025 (A0A7X1J480), H4N64_29155 (A0A7X1J9G1)
  adenylyl-molybdopterin + molybdate = Mo-molybdopterin + AMP + H(+) [RHEA:35047]
Member: GTP 3',8-cyclase (EC 4.1.99.22). Genes: moaA (H4N64_09615, A0A7X1J096)
  GTP + AH2 + S-adenosyl-L-methionine = (8S)-3',8-cyclo-7,8-dihydroguanosine 5'-triphosphate + 5'-deoxyadenosine + L-methionine + A + H(+) [RHEA:49576]
Member: cyclic pyranopterin monophosphate synthase (EC 4.6.1.17). Genes: moaC (H4N64_20020, A0A7X1J446)
  (8S)-3',8-cyclo-7,8-dihydroguanosine 5'-triphosphate = cyclic pyranopterin phosphate + diphosphate [RHEA:49580]
Other members. Genes: H4N64_20015 (A0A7X1J8Z9)
